# Chromatin organisation > post-translational histone modification > histone lysine methylation > COMPASS histone trimethylation complex

Organism: Lonicera japonica
Source: MapMan bin assignment (PLAZA 5.0)

Chromatin organisation > post-translational histone modification > histone lysine methylation > COMPASS histone trimethylation complex > component ASH2 (1):
- Lj1A320G11

Chromatin organisation > post-translational histone modification > histone lysine methylation > COMPASS histone trimethylation complex > component RBL (1):
Lj8A287G21

Chromatin organisation > post-translational histone modification > histone lysine methylation > COMPASS histone trimethylation complex > component WDR5 (3):
Lj2A1170T16, Lj2C426T11, Lj4A173G12

Identifier: 12.3.3.1
Parent bin: Chromatin organisation > post-translational histone modification > histone lysine methylation
Child terms with annotated genes: Chromatin organisation > post-translational histone modification > histone lysine methylation > COMPASS histone trimethylation complex > component ASH2 (1); Chromatin organisation > post-translational histone modification > histone lysine methylation > COMPASS histone trimethylation complex > component RBL (1); Chromatin organisation > post-translational histone modification > histone lysine methylation > COMPASS histone trimethylation complex > component WDR5 (3)
